Organism: Triticum aestivum. Proteins placed by automatic annotation (unreviewed entries).

Sub-pathway: trans-cinnamate from L-phenylalanine
Step 1 of 1: phenylalanine ammonia-lyase (EC 4.3.1.24); phenylalanine/tyrosine ammonia-lyase (EC 4.3.1.25). Genes: PAL (Q9FT38), TraesCS2D02G218700 (A0A2X0S483), LOC123187343 (A0A3B5XTQ0), TraesCS1A02G037700 (A0A3B5XV58), TraesCS1A02G094900 (A0A3B5XVZ5), LOC123105206 (A0A3B5YR29), LOC123105228 (A0A3B5YR34), LOC123105215 (A0A3B5YR37), LOC123105200 (A0A3B5YRC6), LOC123105222 (A0A3B5YRC9), LOC123113082 (A0A3B5YUQ3), LOC123180011 (A0A3B5ZN50), TraesCS1D02G039300 (A0A3B5ZNN9), LOC123180007 (A0A3B5ZPX4), LOC123180545 (A0A3B5ZQC0), TraesCS2A02G196400 (A0A3B6AUT1), TraesCS2A02G196700 (A0A3B6AVT7), LOC123188342 (A0A3B6AWD2), LOC123189879 (A0A3B6B1L2), LOC123189880 (A0A3B6B266), LOC123189877 (A0A3B6B2K3), LOC123189878 (A0A3B6B2X1), TraesCS2B02G020100 (A0A3B6BX18), LOC123044475 (A0A3B6C3G2), LOC123044473 (A0A3B6C625), LOC123046106 (A0A3B6CA23), TraesCS2B02G398100 (A0A3B6CA30), LOC123046108 (A0A3B6CA37), LOC123046102 (A0A3B6CA61), TraesCS2B02G398300 (A0A3B6CA66), TraesCS2D02G204400 (A0A3B6DAB1), LOC123188184 (A0A3B6DAV6), LOC123053982 (A0A3B6DGQ9), LOC123053984 (A0A3B6DH21), LOC123053986 (A0A3B6DHN3), LOC123053985 (A0A3B6DK91), LOC123088069 (A0A3B6I0L1), TraesCS5B02G468400 (A0A3B6LVS6), LOC123187336 (A0A3B6LVZ0), LOC123127714 (A0A3B6NQV2), LOC542819 (A0A3B6NR18), LOC123127715 (A0A3B6NRY8), LOC123137534 (A0A3B6PL15), LOC123137536 (A0A3B6PM73), LOC123137535 (A0A3B6PMT5), LOC123144878 (A0A3B6QF91), LOC123144879 (A0A3B6QF96), LOC123141544 (A0A3B6QI72), PAL4 (A0A410P795), PAL3 (A0A410P7A0), PAL2 (A0A410P7A4), PAL5 (A0A410P7M0), PAL8 (A0A410P7T2), PAL1 (A0A410P7V6)
  L-phenylalanine = (E)-cinnamate + NH4(+) [RHEA:21384]

Not placed at a step:
Other members. Genes: H2EQD8, TraesCS2A02G212600 (A0A3B6AVD2), TraesCS2B02G398100 (A0A3B6C9Z2), TraesCS2B02G398300 (A0A3B6CCH1), LOC123057580 (A0A3B6EA84), TraesCS3B02G027800 (A0A3B6FIK7), LOC123073645 (A0A3B6GJT6), LOC123073646 (A0A3B6GP55), LOC123100813 (A0A3B6U3L6), PAL7 (A0A410P7B8), PAL (A0A7H0TJ97), LOC123064383 (A0A9R1FEJ3)

Pathway: trans-cinnamate biosynthesis (phenylpropanoid metabolism) in Triticum aestivum.
